One subsystem of EMBL GEMs Dyadobacter koreensis DSM 19938, a genome-scale metabolic model of Dyadobacter koreensis DSM 19938: 3 reactions and 4 genes.
The model file names no subsystems; reactions are grouped by the subsystem or pathway that their identifiers have in BiGG, VMH, KEGG or MetaCyc, so a group may be only a fragment of its pathway.

1. Acetoin dehydrogenase, EC 1.1.1.303
   NAD+ + R Acetoin => H+ + NADH + Diacetyl  (cytosol)
   Genes: WP_090333135.1

2. Acetoin dehydrogenase
   NADP+ + R Acetoin => H+ + NADPH + Diacetyl  (cytosol)
   Genes: WP_090333135.1

3. HCO3 equilibration reaction, EC 4.2.1.1
   CO2 + H2O <=> H+ + Bicarbonate  (cytosol)
   Genes: WP_090336346.1 or WP_090339179.1 or WP_090339181.1 (can also be spontaneous)

Subsystem: Butanoate metabolism